UMP biosynthesis via de novo pathway in Puccinia graminis f. sp. tritici CRL 75-36-700-3

Class: Pyrimidine metabolism. Proteins placed by automatic annotation (unreviewed entries).

Sub-pathway: (S)-dihydroorotate from bicarbonate
Step 2 of 3: aspartate carbamoyltransferase (EC 2.1.3.2); carbamoyl-phosphate synthase (glutamine-hydrolyzing) (EC 6.3.5.5); carbamoyl-phosphate synthase (ammonia) (EC 6.3.4.16); glutaminase (EC 3.5.1.2). Genes: PGTG_15132 (E3KXH1)
  carbamoyl phosphate + L-aspartate = N-carbamoyl-L-aspartate + phosphate + H(+) [RHEA:20013]
  hydrogencarbonate + L-glutamine + 2 ATP + H2O = carbamoyl phosphate + L-glutamate + 2 ADP + phosphate + 2 H(+) [RHEA:18633]
  hydrogencarbonate + NH4(+) + 2 ATP = carbamoyl phosphate + 2 ADP + phosphate + 2 H(+) [RHEA:18029]
  L-glutamine + H2O = L-glutamate + NH4(+) [RHEA:15889]

Sub-pathway: orotate from (S)-dihydroorotate (quinone route)
Step 1 of 1: dihydroorotate dehydrogenase (quinone) (EC 1.3.5.2). Genes: PGTG_16739 (E3L2C6)
  (S)-dihydroorotate + a quinone = orotate + a quinol [RHEA:30187]

Sub-pathway: UMP from orotate
Step 2 of 2: orotidine-5'-phosphate decarboxylase (EC 4.1.1.23). Genes: PGTG_16276 (E3L0A1)
  orotidine 5'-phosphate + H(+) = UMP + CO2 [RHEA:11596]

Not placed at a step:
Other members. Genes: PGTG_10099 (E3KJA4), PGTG_18685 (E3L938)
